BnaA08g13860D targets
Brassica napus, PlantRegMap

Method: promoter motif matches that lie in conserved elements or pass the FunTFBS conservation filter

Targets with a functional binding site (FunTFBS) (1111):
BnaA03g17680D BnaC04g00560D BnaC09g26990D BnaA03g14320D BnaC07g36970D BnaA07g38100D BnaCnng18840D BnaAnng22700D BnaA09g42810D BnaA09g49550D BnaA09g57200D BnaC06g18890D BnaA02g35860D BnaC03g66000D BnaA08g08100D BnaA04g22050D BnaA02g25890D BnaCnng18190D BnaC03g57440D BnaC03g59020D BnaC07g06500D BnaA03g48080D BnaA09g29000D BnaC05g12320D BnaA06g05070D
BnaA07g04600D BnaC03g15550D BnaA09g05460D BNACNNG31240D BnaA10g27050D BnaA06g10130D BnaC04g43020D BnaC02g26710D BnaC08g48630D BNAC03G07800D BnaC06g33230D BnaC05g37390D BnaA05g19810D BnaA04g04180D BnaA06g02800D BnaC03g03440D BnaA03g49540D BnaA05g05090D BnaC05g16610D BnaC07g04970D BnaC04g00430D BnaC05g23820D BnaA10g18250D BNAC08G45960D BNAA08G31220D
BnaC06g20640D BnaC02g06250D BnaC05g13130D BnaCnng08120D BnaC09g49790D BnaC04g28230D BnaC01g36000D BnaA08g16970D BnaA05g33380D BnaA09g06070D BnaA01g22850D BnaC09g31980D BnaAnng01740D BnaC09g09610D BnaA07g32820D BnaC09g13490D BnaAnng28190D BnaC05g51770D BnaC08g04970D BnaA06g10810D BnaC07g08070D BnaA03g02390D BnaA01g19090D BnaA03g02930D BnaA03g08480D
BnaC07g32980D BnaC04g47540D BnaC07g22600D BnaA01g03060D BnaA06g27730D BnaA09g04560D BnaA02g28160D BnaA04g26250D BnaC01g34280D BnaA06g36940D BnaA03g30140D BnaC03g15030D BNAA09G54510D BnaC03g30890D BnaA10g20920D BnaA04g22790D BnaAnng04840D BnaAnng06220D BnaC08g24710D BnaC04g50360D BnaC07g43660D BnaC08g37490D BNAC03G38210D BnaC04g49900D BnaC06g00870D
BnaA07g19940D BnaC07g19740D BNACNNG01430D BnaC09g34310D BnaA05g32950D BnaC03g36270D BnaA05g31120D BnaA05g19410D BnaA01g33230D BnaC09g18480D BnaA10g17630D BnaC07g45950D BnaC07g39750D BnaA06g08640D BnaA07g05550D BnaA09g27910D BnaA04g24570D BnaC08g39670D BnaA05g02750D BnaC05g45830D BnaA09g49980D BnaC03g12300D BnaA06g33260D BnaA05g27650D BnaC04g45880D
BnaAnng06210D BnaA09g40160D BnaC06g14230D BnaC03g32290D BnaA06g36840D BnaA03g18310D BnaC01g02040D BnaCnng43850D BnaA02g00290D BnaC06g43630D BnaA03g56070D BnaA01g15390D BnaC08g38480D BnaA09g31700D BnaC03g19870D BnaC07g43790D BnaA06g04900D BnaA10g15690D BnaCnng34680D BnaC02g20820D BnaA05g34070D BnaC01g13820D BnaC03g16230D BnaC06g40410D BnaA06g20790D
BnaC08g43930D BnaAnng19810D BnaC05g31860D BnaC07g31680D BnaC05g33800D BnaA03g27370D BnaC02g33420D BnaC03g19810D BnaC02g10160D BNAA06G14230D BNAA02G23580D BNACNNG24830D BnaC08g36460D BnaC03g50720D BnaC01g18470D BnaC06g19420D BnaA02g06110D BnaC08g31580D BnaA08g30730D BnaC02g38810D BnaA10g23620D BnaC07g23680D BnaC09g39370D BnaC07g14840D BnaC06g41860D
BnaCnng04930D BnaA03g50710D BnaC09g49810D BnaA05g09540D BnaC02g42360D BnaA01g37000D BnaC04g01280D BnaA06g33880D BnaC09g02920D BnaC01g36430D BnaA04g23160D BnaA01g27280D BnaA04g28750D BnaC04g26540D BnaC04g09260D BnaCnng43250D BnaC02g09470D BnaA10g24370D BnaA02g29450D BnaA01g00090D BnaA09g39340D BnaA04g26930D BnaAnng04670D BnaC06g26350D BnaA07g11120D
BnaC05g13560D BnaC01g30800D BnaC03g73230D BnaC01g04680D BnaC06g12630D BnaA10g14040D BnaAnng13810D BnaC07g48560D BnaA01g22770D BnaC06g42550D BnaA10g24760D BnaC01g38590D BnaA03g12630D BnaA07g35480D BnaC08g17500D BnaA05g13900D BnaA03g09590D BnaA01g21090D BnaCnng53220D BnaA09g49670D BnaC01g40380D BnaC07g32970D BnaC02g39330D BnaAnng16460D BnaC05g37640D
BnaA03g34290D BnaA03g07730D BnaA03g16530D BnaC07g10300D BnaCnng19100D BNAA01G25300D BnaA10g03350D BnaC02g04660D BnaC04g47590D BnaC04g47090D BnaA03g28530D BnaA07g06450D BnaC03g68650D BnaA01g37340D BnaA07g04010D BnaA02g02820D BnaCnng29070D BnaAnng26110D BnaC03g54080D BnaC02g09630D BnaC08g19590D BnaA09g45070D BnaC07g00340D BnaC03g59820D BnaC08g46570D
BnaC01g34830D BnaA05g33220D BnaC05g16890D BnaC04g37880D BnaC06g02480D BnaCnng72190D BnaA01g28350D BnaA05g34680D BnaA04g22800D BnaC09g28500D BnaA01g33520D BnaA02g12160D BnaA06g31340D BNAC03G49810D BnaC06g38380D BnaC06g05480D BnaCnng30770D BnaCnng09450D BnaC02g09460D BnaA02g31010D BnaA10g27760D BnaC08g19870D BnaC06g17240D BnaC09g39670D BnaC06g25500D
BNAA08G01890D BnaA06g17280D BnaA07g04610D BnaC03g48580D BnaC01g43380D BnaA06g05560D BnaC02g34840D BnaA07g00320D BnaC03g09440D BNAC06G08880D BnaC06g31060D BnaA06g34100D BnaA04g23750D BnaA06g27880D BnaC03g32990D BnaC06g15500D BnaA07g10960D BnaA06g29290D BnaA04g21330D BnaA03g18340D BnaC01g33100D BnaA08g15750D BnaA04g12380D BnaA10g12880D BnaA05g33930D
BnaA06g04660D BnaC05g32810D BnaC03g19950D BNAA09G01150D BnaA07g36160D BnaA06g32180D BnaA09g14410D BnaC05g39110D BnaC03g65680D BnaA02g28850D BnaC04g10920D BNACNNG16800D BnaC06g38770D BnaA10g20370D BnaC09g37730D BnaC09g41230D BnaCnng06350D BnaAnng03690D BnaC02g48880D BnaC07g05020D BnaC09g34300D BnaA09g19620D BnaC03g42340D BnaA07g32310D BnaA09g12410D
BnaC03g48950D BnaA10g26650D BnaA09g53310D BnaCnng39990D BnaCnng03320D BnaA03g16400D BnaA05g00790D BnaC02g10140D BnaC09g21550D BnaA10g19720D BnaCnng55500D BnaA01g05560D BnaA08g23840D BnaA07g16580D BnaA06g34630D BnaA04g23490D BnaC05g13840D BnaC09g33560D BnaC09g28380D BnaC03g04680D BnaA08g10950D BnaC09g04830D BnaAnng22770D BnaC03g68660D BnaC06g19410D
BnaA03g09740D BnaA07g19980D BnaC03g44530D BnaC04g03260D BnaCnng37410D BnaA02g14770D BnaA03g40690D BnaA09g42780D BnaC03g51350D BnaC09g05890D BnaCnng17150D BnaC06g34720D BnaC01g16700D BnaA08g08470D BnaC02g03780D BnaC08g13450D BnaA03g03530D BnaC08g17600D BnaA10g26900D BnaA09g43440D BNAC07G14690D BnaC04g14990D BnaA07g28110D BnaC01g05720D BnaA07g24360D
BnaAnng08220D BnaC05g10970D BnaA02g33620D BnaCnng03080D BnaC08g09590D BNACNNG41560D BnaC04g22920D BnaC03g03630D BnaA07g33760D BnaA03g05580D BnaC08g38870D BNAC09G47710D BnaA10g22560D BnaCnng13700D BnaC04g43980D BnaC03g45740D BnaA09g44550D BnaA10g21240D BnaA06g09960D BnaA05g03950D BnaC08g06380D BnaC02g48820D BnaA10g16510D BnaA07g19990D BnaC03g56650D
BnaA01g30410D BnaC08g44740D BNAC07G21730D BnaA02g25880D BnaA01g15810D BnaAnng03660D BnaA03g32650D BnaA02g32200D BnaA03g09800D BnaC03g56080D BnaA10g04740D BnaC01g43590D BnaC07g15130D BnaA02g28480D BnaC03g57070D BnaCnng35230D BnaAnng29510D BnaC02g24510D BnaA06g14210D BnaC01g26010D BnaC07g00810D BnaA10g27450D BnaC02g23590D BnaC07g49730D BnaA07g01230D
BnaC06g01480D BnaAnng30800D BnaA03g55920D BnaA02g06340D BnaC01g07660D BnaA03g01320D BnaA03g41690D BnaA08g08520D BnaAnng09200D BnaA08g00560D BnaA07g22690D BnaA06g14600D BnaC03g74570D BnaC09g38350D BnaA03g07140D BnaC01g10860D BnaA02g21460D BnaA05g03830D BnaC07g14910D BnaA01g03050D BnaC03g06840D BnaC01g07650D BnaCnng18380D BnaC06g25220D BnaA07g09190D
BnaA09g31400D BnaC03g68250D BnaA05g30300D BnaA06g16120D BnaC03g27020D BnaC02g43230D BnaC05g07990D BnaCnng64350D BnaA03g52840D BnaAnng23450D BnaA05g16630D BnaA02g17350D BnaC03g37890D BnaA07g11930D BnaC08g31570D BnaC01g06390D BnaC01g43480D BnaC07g36490D BnaC09g12150D BnaA09g16720D BnaC03g63970D BnaA05g24640D BnaC02g47110D BnaC08g19850D BnaA05g11400D
BnaC03g40930D BnaA01g08640D BnaC03g34670D BNAC03G62430D BnaA07g01510D BnaA07g00380D BnaCnng66640D BnaC06g29980D BnaA05g22090D BnaA09g13430D BnaC07g16030D BnaC07g17850D BnaA10g11520D BnaA06g40540D BnaC09g35290D BnaA07g08070D BnaC06g32420D BnaC03g56280D BnaCnng74670D BnaA09g28170D BnaA09g52800D BnaC01g40800D BnaC09g18800D BnaC03g33430D BnaA05g08050D
BnaA03g50800D BnaCnng66250D BnaA07g00040D BnaAnng24320D BnaAnng03830D BnaC08g07950D BnaC09g10730D BnaC04g49800D BnaC07g31690D BnaA08g11680D BnaC02g02700D BnaA07g16540D BnaA07g36310D BnaAnng00790D BnaA01g18030D BnaC09g12900D BnaC09g18980D BnaC07g27860D BnaCnng44620D BnaA06g40230D BnaC07g28880D BnaA05g29860D BnaC01g44890D BnaC04g06210D BnaC03g09070D
BnaA06g13290D BnaC07g31640D BnaC08g26280D BnaAnng14730D BnaA08g31370D BnaCnng70760D BnaC04g06100D BnaC06g01650D BnaC08g38860D BNACNNG22050D BnaC04g53600D BnaAnng08510D BnaC04g09070D BnaC06g36870D BnaC07g14850D BnaC07g11450D BnaA09g29080D BnaA09g12750D BnaC02g31440D BnaC07g32770D BnaAnng09580D BnaAnng22840D BnaAnng20290D BnaC05g50870D BnaA04g21570D
BnaA05g02080D BnaC05g14750D BnaC04g35630D BnaC02g09420D BnaC03g11040D BnaA10g14860D BNAA04G00480D BnaCnng52510D BnaA08g06230D BnaC03g09060D BnaC09g52950D BnaA03g01870D BnaC09g09790D BnaA01g04850D BnaC01g40080D BnaC03g67740D BnaAnng13410D BnaUnng04450D BnaAnng16380D BnaA08g03560D BnaC07g46170D BnaC09g47120D BnaC03g12100D BnaA02g28470D BnaC02g07930D
BnaA08g13300D BnaA01g17960D BNAC09G36810D BNAC04G48220D BnaC06g28250D BnaA07g21840D BnaC07g08600D BnaA05g36900D BnaCnng40350D BnaA07g29660D BnaC09g21610D BnaA01g34730D BnaC08g27710D BnaA04g10700D BnaC08g30930D BnaA06g19120D BnaCnng67760D BnaA03g23950D BnaA06g07920D BnaC07g13720D BnaA09g17140D BnaC09g45450D BnaA04g22510D BnaCnng18390D BnaAnng37120D
BnaA03g36920D BnaA02g30470D BnaC06g28090D BnaCnng35050D BnaA04g24420D BnaC01g06020D BnaC08g42320D BnaC07g40180D BnaA07g16560D BnaC08g16700D BnaA06g14240D BnaA08g25550D BnaC09g40380D BnaA04g25610D BnaA07g23740D BnaA06g13220D BnaA02g36430D BnaC05g22580D BnaC06g07580D BnaC03g19720D BnaA01g09150D BnaC01g32190D BnaA03g35840D BnaA02g07180D BnaA06g25180D
BnaA08g27100D BnaC09g26190D BnaA02g19550D BnaC03g38340D BnaA10g22170D BnaA03g17990D BnaC07g45040D BnaA05g07120D BnaC04g24800D BnaC05g27170D BnaCnng65530D BnaC09g49680D BnaA03g47500D BnaCnng38550D BnaC08g25420D BnaA05g03570D BnaC04g47530D BnaA09g53680D BnaA02g20790D BnaC09g36620D BnaA03g34440D BnaCnng24220D BnaC02g47120D BnaA08g21810D BnaC01g12300D
BnaC04g03250D BnaC09g05450D BnaA10g04540D BnaCnng54050D BnaA04g25830D BnaA06g16170D BnaA08g09120D BnaC09g47790D BnaC07g32160D BnaC03g15000D BnaCnng38240D BnaA06g27100D BnaC09g53610D BnaC05g06360D BnaA03g55200D BnaC05g08690D BnaC04g50760D BnaC04g38690D BnaC06g29780D BnaA10g24870D BnaCnng52100D BnaC03g54690D BnaA05g33750D BnaCnng36360D BnaA01g25910D
BnaA09g05700D BnaC05g19860D BnaAnng13800D BnaC09g21440D BnaCnng71260D BnaC02g36710D BnaCnng33590D BnaA09g38290D BnaCnng53800D BnaA06g25010D BnaC03g57460D BnaA05g06940D BnaC05g28700D BnaA03g33970D BnaC03g21730D BnaC08g42070D BnaC01g13490D BnaA06g23230D BnaA10g24930D BnaA10g21890D BnaA09g53690D BnaA03g17740D BnaC01g01270D BnaC05g39940D BnaC07g09410D
BnaC09g47980D BNAC05G20180D BnaAnng13840D BnaAnng23040D BnaA09g51150D BNAA06G02220D BnaC03g19750D BnaA03g55790D BnaC05g31850D BnaA10g16060D BnaC06g25340D BnaC01g36440D BnaCnng33380D BnaC06g29790D BnaA10g24920D BnaC06g07550D BnaA02g01570D BnaA01g03400D BnaC09g05350D BnaA08g23860D BnaC03g01630D BnaC02g36570D BnaC07g06070D BnaC03g30120D BnaC03g71230D
BNAA10G15770D BnaC01g31600D BnaA02g33920D BnaC08g37830D BnaC06g01980D BnaC04g18860D BnaA04g12620D BnaC07g04140D BnaA10g06440D BnaC04g07340D BnaC02g47770D BnaA07g34140D BnaA08g28070D BnaC07g25940D BnaC03g13860D BnaA06g33960D BnaA04g18810D BnaA03g08710D BnaC02g23600D BnaA07g16150D BnaA10g02740D BnaC02g42730D BnaA01g14200D BnaA01g19970D BnaC01g39850D
BnaC05g11750D BnaC03g36510D BnaC03g10810D BnaC03g36360D BnaC03g15690D BnaA05g15260D BnaAnng05730D BnaC03g38350D BnaC04g46230D BnaA09g05260D BnaC06g39050D BnaAnng01690D BnaCnng49160D BnaC08g08840D BnaC03g33040D BnaCnng31900D BnaC03g21860D BnaA04g07440D BnaAnng07650D BnaC03g07640D BnaA03g01310D BnaA09g24270D BNAC04G53660D BnaC06g41300D BnaA07g11250D
BnaC03g03320D BnaAnng04700D BnaC05g49240D BnaA01g23520D BnaA10g07410D BnaAnng05870D BnaA06g07040D BnaA02g33540D BnaC05g49390D BnaC02g24440D BnaC05g45430D BnaC03g41080D BnaC04g11520D BnaC02g43220D BnaC08g29300D BnaA08g17250D BnaC05g30200D BnaC01g36500D BnaA09g33870D BnaA02g00830D BNAC05G30800D BnaC03g34330D BnaCnng76400D BnaC03g50810D BnaC07g31560D
BnaA09g05690D BnaC02g08310D BnaA04g12610D BnaA07g36140D BnaA03g28620D BnaC03g24640D BnaC06g36330D BnaC04g25830D BNAC03G43110D BnaA07g22050D BnaA07g21680D BnaC02g13690D BnaC07g03140D BnaA09g36180D BnaC03g43670D BnaA10g06420D BnaC09g49800D BnaA07g09180D BnaCnng11920D BnaA03g44650D BnaC09g27400D BnaC03g76890D BnaC02g26880D BnaA10g10490D BnaA05g23200D
BnaA07g23380D BnaC03g07200D BnaA02g18860D BnaA10g23220D BnaA04g00210D BnaA03g17980D BnaA05g13840D BnaC03g39380D BnaA07g12700D BnaA08g14900D BnaA01g29550D BnaC01g35600D BnaA03g18540D BnaC01g18280D BnaA04g09580D BnaA04g23710D BnaC03g05180D BnaC09g24090D BnaC04g22930D BnaC08g44720D BnaC08g09120D BnaCnng67510D BnaC04g16220D BnaAnng16350D BnaA03g31700D
BnaC08g20850D BnaA02g31190D BnaA04g14990D BnaA05g03820D BnaC01g18580D BnaA04g03890D BnaC03g32280D BnaA03g03680D BNAC08G21770D BnaCnng62250D BnaCnng76350D BnaA05g33760D BnaC04g03670D BnaC09g44950D BnaA02g18750D BnaC07g14350D BnaC03g10750D BnaC07g44660D BnaAnng20180D BnaA07g19630D BnaAnng26260D BnaA01g29570D BnaA02g06330D BnaC09g52430D BnaAnng37020D
BnaC01g17900D BnaA10g29190D BnaA10g06050D BnaUnng00680D BnaC08g31590D BnaC05g05080D BnaA01g02800D BnaC03g03450D BnaC01g36040D BnaC04g47100D BnaC06g25870D BnaC04g56860D BnaA07g05790D BnaA06g05090D BnaC05g15580D BnaA10g25610D BnaC03g43680D BnaC08g12820D BnaA06g28830D BnaC01g10850D BnaAnng34580D BnaC05g15570D BnaC03g38840D BnaC02g47200D BnaA05g25850D
BnaC04g11530D BnaC05g47210D BnaC03g56270D BnaA03g41900D BnaA07g01500D BnaC03g41900D BnaA08g17240D BnaC05g43240D BnaC04g36820D BnaC06g34700D BnaC03g10340D BnaA06g06660D BnaA06g40130D BnaC08g21090D BnaA01g36400D BnaC01g25490D BnaA03g31900D BnaA01g36990D BnaC05g44670D BnaAnng40200D BNAA06G06610D BnaA09g08490D BnaC07g03150D BnaA06g40050D BnaC04g00330D
BnaCnng63990D BnaC05g02470D BnaA07g08320D BnaA06g26820D BnaA06g28820D BnaA01g04840D BnaC07g05640D BnaCnng30750D BnaC03g72140D BnaA05g00380D BnaA06g11720D BnaA04g26750D BnaC04g33990D BnaC08g20790D BnaC04g41970D BnaAnng27360D BnaC07g44590D BnaC07g21980D BnaC06g32860D BnaA06g16600D BnaC05g29840D BnaA05g31830D BnaC02g11540D BnaC01g24790D BnaA02g26600D
BnaC07g26120D BnaA07g35630D BnaC06g04700D BnaAnng12110D BnaA04g06080D BnaAnng31330D BnaA03g05310D BnaC04g27740D BnaCnng49640D BnaA04g22840D BnaC06g39750D BnaC02g39760D BnaC03g48450D BnaA06g11020D BnaC03g35450D BnaA08g29940D BnaC01g28430D BnaC07g39740D BnaC09g50590D BnaC09g52590D BnaC05g38760D BnaC05g29830D BnaA04g02800D BnaA06g22360D BnaA01g08490D
BnaC05g49480D BnaA03g47490D BnaA03g16430D BnaA09g04850D BnaA09g42300D BnaC08g34240D BnaA10g17320D BnaC01g18350D BnaA03g10210D BnaA05g17250D BnaA10g07400D BnaC02g43570D BnaCnng76840D BnaC08g46980D BnaC02g18490D BnaA01g09880D BnaA07g31050D BnaC09g52600D BnaA04g21340D BnaC07g27850D BnaCnng39920D BnaA08g13900D BnaCnng23070D BnaA02g17230D BnaA06g18400D
BnaA09g11070D BnaC01g20060D BnaC03g01650D BnaAnng18870D BnaC01g28610D BnaA06g09720D BnaC03g68150D BnaC06g01020D BNAC05G20190D BnaC01g00880D BnaC05g45690D BnaC03g12880D BnaC03g16900D BnaC02g19810D BnaA03g27280D BnaC05g03320D BnaA01g19170D BnaA09g28180D BnaC09g04010D BnaC04g55770D BnaC05g30450D BnaC08g37250D BnaA05g00550D BnaC02g15020D BnaA09g43890D
BnaA06g28690D BnaA07g30450D BnaA04g02330D BnaA02g23590D BnaC05g44850D BnaC06g31170D BnaA04g26630D BnaA02g28460D BnaC03g04920D BnaC06g06640D BnaA04g19600D BnaA05g08240D BnaCnng22600D BnaC05g51760D BnaA02g00210D BnaA03g58540D BnaCnng29400D BnaA03g39760D BnaC03g34130D BnaCnng03850D BnaA10g24880D BnaC08g31490D BnaA10g13510D BnaA03g34850D BnaC03g60100D
BnaA04g08810D BnaA08g12630D BnaCnng38540D BnaA06g32510D BnaC04g55460D BnaC04g39600D BnaAnng08870D BnaA02g11940D BnaC03g02880D BnaC09g07250D BnaA03g40770D BnaC05g19500D BnaC03g04330D BnaC04g05880D BnaUnng01300D BnaA07g31030D BnaA03g02920D BnaC04g53350D BnaA09g56400D BnaA01g14910D BnaC05g45290D BnaC04g17710D BnaC05g29270D BnaC03g15050D BnaA06g23290D
BnaA09g44350D BnaCnng64530D BnaA07g31790D BnaA04g20960D BnaC06g34750D BnaAnng18230D BnaC09g19590D BnaC04g39660D BnaA07g08800D BnaA03g11090D BnaA03g49360D BnaC04g07920D BnaA05g16610D BnaC04g31110D BNAC02G04310D BnaCnng31490D BnaC07g25930D BnaA03g52020D BnaC02g42520D BnaC05g46420D BnaA01g15690D BnaA04g22150D BnaC06g36760D BnaA09g55200D BnaA05g00720D
BnaA05g37480D BnaA09g23120D BnaC06g27950D BnaC01g04290D BnaC06g21730D BnaA10g15250D BnaA07g04230D BnaC09g37230D BnaC07g06700D BnaAnng14720D BnaA09g09350D
